EMBL GEMs Halomonas saccharevitans CGMCC 1 6493: Pyruvate metabolism
Organism: Halomonas saccharevitans CGMCC 1 6493
8 reactions and 16 genes.
The model file names no subsystems; reactions are grouped by the subsystem or pathway that their identifiers have in BiGG, VMH, KEGG or MetaCyc, so a group may be only a fragment of its pathway.

- Acetate + ATP <=> Acetyl phosphate + ADP in the cytosol. Acetate kinase (EC 2.7.2.15), encoded by WP_089846579.1 or WP_089850499.1 or WP_089851394.1.
- Acetyl-CoA + Phosphate <=> Acetyl phosphate + CoA in the cytosol. Phosphotransacetylase (EC 2.3.1.8), encoded by WP_089846581.1 or WP_089851396.1 or WP_089852441.1.
- Acetate + ATP + CoA => Acetyl-CoA + AMP + Diphosphate in the cytosol. Acetyl-CoA synthetase (EC 6.2.1.1), encoded by WP_089847399.1.
- Acetol + H+ + NADPH => (S)-Propane-1,2-diol + NADP+ in the cytosol. Aldose reductase (acetol), no gene assigned.
- Reduced glutathione + D-Lactaldehyde + NAD+ <=> H+ + (R)-S-Lactoylglutathione + NADH in the cytosol. D-Lactaldehyde NAD+ oxidoreductase (glutathione-formylating), encoded by WP_089851299.1.
- H+ + Oxaloacetate => CO2 + Pyruvate in the cytosol. Oxaloacetate decarboxylase (EC 4.1.1.3), encoded by WP_089852379.1 or (WP_089848507.1 and WP_089848508.1 and WP_089848509.1).
- Acetaldehyde + H+ + NADH => Ethanol + NAD+ in the cytosol. Alcohol dehydrogenase  reverse rxn  acetaldehyde   ethanol (EC 1.1.1.71), encoded by WP_089845991.1 or WP_089846797.1 or WP_089850942.1.
- Ethanol + NAD+ <=> Acetaldehyde + H+ + NADH in the cytosol. Alcohol dehydrogenase (ethanol) (EC 1.1.1.71), encoded by WP_089845991.1 or WP_089846797.1 or WP_089849646.1 or WP_089850942.1 or WP_089851299.1.